A KEGG organism pathway
Organism: Aeromonas salmonicida subsp. salmonicida A449 (Prokaryotes > Bacteria > other Gammaproteobacteria > Aeromonas)
Projected from a reference pathway through KEGG orthologs, so not all of it need apply to this organism.

[Reactions]
Malonyl-CoA + Acyl-carrier protein => Malonyl-[acyl-carrier protein]. Malonyl-CoA + Acyl-carrier protein <=> CoA + Malonyl-[acyl-carrier protein] (R01626, EC 2.3.1.39). Catalysed by [acyl-carrier-protein] S-malonyltransferase: fabD (ASA_2055).
Apo-[acyl-carrier protein] => Acyl-carrier protein. CoA + Apo-[acyl-carrier protein] <=> Adenosine 3',5'-bisphosphate + Acyl-carrier protein (R01625, EC 2.7.8.7). Catalysed by enterobactin synthetase component D / holo-[acyl-carrier protein] synthase: entD (ASA_1846), ASA_2833.

[Other genes on the map]
acpP2 (ASA_0910): acyl carrier protein [K02078]
acpP1 (ASA_0911): acyl carrier protein [K02078]
acpP (ASA_2053): acyl carrier protein [K02078]

[Compounds on the reference map, across all species]
Acetyl-CoA; D-Glucose; Malonyl-CoA; Acyl-carrier protein; alpha,alpha-Trehalose; Malonyl-[acyl-carrier protein]; Long-chain acyl-CoA; Apo-[acyl-carrier protein]; Long-chain acyl-[acyl-carrier protein]; Very-long-chain acyl-CoA; Glucose monomycolate; Very-long-chain alpha-carboxyacyl-CoA; Long-chain 3-oxoacyl-[acyl-carrier protein]; Long-chain (3R)-3-hydroxyacyl-[acyl-carrier protein]; Long-chain trans-2-enoyl-[acyl-carrier protein]; Very-long-chain acyl-[acyl-carrier protein]; Very-long-chain 3-oxoacyl-[acyl-carrier protein]; Very-long-chain (3R)-3-hydroxyacyl-[acyl-carrier protein]; Very-long-chain trans-2-enoyl-[acyl-carrier protein]; Ultra-long-chain mono-unsaturated acyl-[acyl-carrier protein]; Ultra-long-chain mono-unsaturated 3-oxo-fatty acyl-[acyl-carrier protein]; Ultra-long-chain mono-unsaturated (3R)-3-hydroxyacyl-[acyl-carrier protein]; Ultra-long-chain mono-unsaturated trans-2-enoyl-[acyl-carrier protein]; Ultra-long-chain di-unsaturated acyl-[acyl-carrier protein]; Ultra-long-chain di-unsaturated 3-oxo-fatty acyl-[acyl-carrier protein]; Ultra-long-chain di-unsaturated (3R)-3-hydroxyacyl-[acyl-carrier protein]; Ultra-long-chain di-unsaturated trans-2-enoyl-[acyl-carrier protein]; Meromycolic acid; Meromycoloyl-[acp Pks13]; Trehalose mycolic-beta-ketoester; Trehalose monomycolate; Trehalose dimycolate; Mycolic acid; mAGP

This pathway is Mycolic acid biosynthesis - Aeromonas salmonicida subsp. salmonicida A449.
KEGG pathway asa00074
Class: Metabolism > Lipid metabolism

Mycolic acids are alpha-alkyl, beta-hydroxy long-chain fatty acids, which are essential components of the cell walls of mycobacteria and related bacteria such as Nocardia and Rhodococcus. The structures of mycolic acids are composed of a meromycolic chain and an alpha-branch. Functional groups and carbon chain lengths vary depending on the genus, species and strain levels of bacteria. Corynebacteria also synthesize mycolic acids, called corynomycolic acids, which are shorter and less modified than mycobacterial mycolic acids. In mycobacteria, the biosynthetic pathway starts with de novo synthesis and elongation of fatty acids by FAS I and FAS II, respectively. FAS II products undergo further elongation, desaturation and modification to produce meromycolic acids, while carboxylation of very-long-chain acyl-CoA further elongated by FAS I yields carboxyacyl-CoA (alpha-branch). Mycolic beta-ketoester formed by condensation of the activated meromycolic chain and the carboxylated acyl chain, upon reduction, leads to the mature mycolate, TMM (trehalose monomycolate). Mycolyltransferase (Ag85) then catalyzes the transfer of a mycolate from TMM to the cell wall arabinogalactan and to other TMMs to form mAGP and TDM (trehalose dimycolate), respectively.

[Related pathways]
Fatty acid biosynthesis; Starch and sucrose metabolism
